Glycolysis in Ethanoligenens harbinense YUAN-3

Class: Carbohydrate degradation. Proteins placed by automatic annotation (unreviewed entries).

Sub-pathway: D-glyceraldehyde 3-phosphate and glycerone phosphate from D-glucose
Step 2 of 4: glucose-6-phosphate isomerase (EC 5.3.1.9). Genes: pgi (Ethha_1149, E6U4Z4)
  alpha-D-glucose 6-phosphate = beta-D-fructose 6-phosphate [RHEA:11816]
Step 3 of 4: 6-phosphofructokinase (EC 2.7.1.11). Genes: pfkA (Ethha_1347, E6U6C0)
  beta-D-fructose 6-phosphate + ATP = beta-D-fructose 1,6-bisphosphate + ADP + H(+) [RHEA:16109]

Sub-pathway: D-glyceraldehyde 3-phosphate from glycerone phosphate
Step 1 of 1: triose-phosphate isomerase (EC 5.3.1.1). Genes: tpiA (Ethha_1548, E6U865)
  D-glyceraldehyde 3-phosphate = dihydroxyacetone phosphate [RHEA:18585]

Sub-pathway: pyruvate from D-glyceraldehyde 3-phosphate
Step 2 of 5: phosphoglycerate kinase (EC 2.7.2.3). Genes: pgk (Ethha_1547, E6U864)
  (2R)-3-phosphoglycerate + ATP = (2R)-3-phospho-glyceroyl phosphate + ADP [RHEA:14801]
Step 3 of 5: phosphoglycerate mutase (2,3-diphosphoglycerate-dependent) (EC 5.4.2.11); phosphoglycerate mutase (2,3-diphosphoglycerate-independent) (EC 5.4.2.12). Genes: gpmA (Ethha_1382, E6U6V3), gpmI (Ethha_1549, E6U866)
  (2R)-2-phosphoglycerate = (2R)-3-phosphoglycerate [RHEA:15901]
Step 4 of 5: phosphopyruvate hydratase (EC 4.2.1.11). Genes: eno (Ethha_2662, E6U7N2)
  (2R)-2-phosphoglycerate = phosphoenolpyruvate + H2O [RHEA:10164]
Step 5 of 5: pyruvate kinase (EC 2.7.1.40). Genes: Ethha_0305 (E6U7V9)
  pyruvate + ATP = phosphoenolpyruvate + ADP + H(+) [RHEA:18157]

Not placed at a step:
Other members. Genes: Ethha_0730 (E6U2K8)
